Histidine metabolism in Mycoplasmopsis californica
Subsystem of KBase model GCF_000695835.1, a genome-scale metabolic model of Mycoplasmopsis californica. It holds 5 reactions and 2 genes.
The model file names no subsystems; reactions are grouped by the subsystem or pathway that their identifiers have in BiGG, VMH, KEGG or MetaCyc, so a group may be only a fragment of its pathway.

1. Imidazole acetaldehyde:NAD+ oxidoreductase, EC 1.2.1.3
   H2O + NAD + Imidazole acetaldehyde → NADH + 2 H+ + 4-Imidazoleacetate  (cytosol)
   Genes: MCFN_RS02425 and MCFN_RS02945

2. N-carbamyl-L-glutamate amidohydrolase, EC 3.5.1.87
   CO2 + NH3 + L-Glutamate → H2O + 2 H+ + N-Carbamyl-L-glutamate  (cytosol)

3. rxn03329
   H+ + N-Carbamyl-L-glutamate → H2O + Hydantoin-propionate  (cytosol)

4. 4,5-Dihydro-4-oxo-5-imidazolepropanoate hydro-lyase, EC 4.2.1.49
   H+ + 4-Imidazolone-5-propanoate → H2O + Urocanate  (cytosol)

5. L-histidine ammonia-lyase (urocanate-forming), EC 4.3.1.3
   NH3 + Urocanate → L-Histidine  (cytosol)